MapMan bin: Solute transport > channels > mechanosensitive ion channel (MSL)
Species: Oryza sativa ssp. japonica
Database: MapMan bin assignment (PLAZA 5.0)
Identifier: 24.3.5
Parent bin: Solute transport > channels

Genes assigned to this bin (4):
LOC4330259, LOC4330322, LOC4336755, LOC4340431
